Organism: Ochrobactrum quorumnocens. Proteins placed by automatic annotation (unreviewed entries).

Sub-pathway: menaquinol from 1,4-dihydroxy-2-naphthoate
Step 2 of 2: demethylmenaquinone methyltransferase (EC 2.1.1.163); 2-methoxy-6-polyprenyl-1,4-benzoquinol methylase (EC 2.1.1.201). Genes: ubiE (F3W84_10970, A0A248UMC5)
  a 2-demethylmenaquinol + S-adenosyl-L-methionine = a menaquinol + S-adenosyl-L-homocysteine + H(+) [RHEA:42640]
  a 2-methoxy-6-(all-trans-polyprenyl)benzene-1,4-diol + S-adenosyl-L-methionine = a 5-methoxy-2-methyl-3-(all-trans-polyprenyl)benzene-1,4-diol + S-adenosyl-L-homocysteine + H(+) [RHEA:28286]

Pathway: menaquinone biosynthesis (quinol/quinone metabolism) in Ochrobactrum quorumnocens.
